Pathway: Phenylalanine metabolism - Balaenoptera acutorostrata scammoni (minke whale)
KEGG pathway bacu00360
Organism: Balaenoptera acutorostrata scammoni (minke whale) (Eukaryotes > Animals > Mammals > Artiodactyla)
Projected from a reference pathway through KEGG orthologs, so not all of it need apply to this organism.
Class: Metabolism > Amino acid metabolism

[Reactions]
* Phenylacetyl-CoA => Phenylacetylglycine. Phenylacetyl-CoA + Glycine <=> Phenylacetylglycine + CoA (R05841, EC 2.3.1.192). Catalysed by glycine N-phenylacetyltransferase: 103014180.
* Phenylpyruvate <=> L-Phenylalanine. L-Phenylalanine + 2-Oxoglutarate <=> Phenylpyruvate + L-Glutamate (R00694, EC 2.6.1.1, 2.6.1.5). Catalysed by tyrosine aminotransferase: TAT (103012502); aspartate aminotransferase, cytoplasmic: GOT1 (102998009), GOT1L1 (103017775); aspartate aminotransferase, mitochondrial: GOT2 (103010088).
* Phenylpyruvate => 2-Hydroxyphenylacetate. Phenylpyruvate + Oxygen <=> 2-Hydroxyphenylacetate + CO2 (R01372, EC 1.13.11.27). Catalysed by 4-hydroxyphenylpyruvate dioxygenase: HPD (103009275).
* Phenylacetaldehyde <=> Phenylacetic acid. Phenylacetaldehyde + NAD+ + H2O <=> Phenylacetic acid + NADH + H+ (R02536, EC 1.2.1.5). Catalysed by aldehyde dehydrogenase (NAD(P)+): ALDH3A1 (103000712), ALDH3B1 (103004940).
* Phenylacetaldehyde <=> Phenylacetic acid. Phenylacetaldehyde + NADP+ + H2O <=> Phenylacetic acid + NADPH + H+ (R02537, EC 1.2.1.5). Catalysed by aldehyde dehydrogenase (NAD(P)+): ALDH3A1, ALDH3B1.
* Phenylpyruvate <=> 2-Hydroxy-3-phenylpropenoate (R01378, EC 5.3.2.1). Catalysed by phenylpyruvate tautomerase: 103014799.
* L-Phenylalanine => Phenylpyruvate. L-Phenylalanine + H2O + Oxygen <=> Phenylpyruvate + Ammonia + Hydrogen peroxide (R00689, EC 1.4.3.2). Catalysed by L-amino-acid oxidase: IL4I1 (103000198), 103011548.
* L-Phenylalanine => Phenethylamine. L-Phenylalanine <=> Phenethylamine + CO2 (R00699, EC 4.1.1.28). Catalysed by aromatic-L-amino-acid/L-tryptophan decarboxylase: DDC (102999539).
* Phenethylamine <=> Phenylacetaldehyde. Phenethylamine + Oxygen + H2O <=> Phenylacetaldehyde + Ammonia + Hydrogen peroxide (R02613, EC 1.4.3.21, 1.4.3.4). Catalysed by monoamine oxidase: MAOB (103019850), MAOA (103020125); primary-amine oxidase: 103000918, LOC103001659 (103001659), LOC103001918 (103001918), 103011530, AOC2 (103012112).
* L-Phenylalanine => L-Tyrosine. Tetrahydrobiopterin + L-Phenylalanine + Oxygen <=> Dihydrobiopterin + L-Tyrosine + H2O (R01795, EC 1.14.16.1). Catalysed by phenylalanine-4-hydroxylase: PAH (103014510).
